A KEGG organism pathway
Organism: Mediterraneibacter gnavus (Prokaryotes > Bacteria > Clostridia > Mediterraneibacter)
Derived from the reference map by orthology, which does not show that the pathway is active here.

## Reactions
  L-Tyrosine <=> 3-(4-Hydroxyphenyl)pyruvate. L-Tyrosine + 2-Oxoglutarate <=> 3-(4-Hydroxyphenyl)pyruvate + L-Glutamate (R00734, EC 2.6.1.1, 2.6.1.9). Catalysed by histidinol-phosphate aminotransferase: RGna_00950; aspartate aminotransferase: RGna_00945.
  3,4-Dihydroxy-L-phenylalanine => Dopamine. 3,4-Dihydroxy-L-phenylalanine <=> Dopamine + CO2 (R02080, EC 4.1.1.28). Catalysed by aromatic-L-amino-acid/L-tryptophan decarboxylase: RGna_09105.
  L-Tyrosine => Tyramine. L-Tyrosine <=> Tyramine + CO2 (R00736, EC 4.1.1.28). Catalysed by aromatic-L-amino-acid/L-tryptophan decarboxylase: RGna_09105.
  3,4-Dihydroxyphenylethyleneglycol <=> 3,4-Dihydroxymandelaldehyde. 3,4-Dihydroxyphenylethyleneglycol + NAD+ <=> 3,4-Dihydroxymandelaldehyde + NADH + H+ (R04880, EC 1.1.1.1). Catalysed by acetaldehyde dehydrogenase / alcohol dehydrogenase: RGna_08150.

This pathway is Tyrosine metabolism - Mediterraneibacter gnavus.
KEGG pathway rgn00350
Class: Metabolism > Amino acid metabolism
